Pathway: Hippo signaling pathway - fly - Pungitius pungitius (ninespine stickleback)
KEGG pathway ppug04391
Organism: Pungitius pungitius (ninespine stickleback) (Eukaryotes > Animals > Fishes > other Teleostei)
Projected from a reference pathway through KEGG orthologs, so not all of it need apply to this organism.
Class: Environmental Information Processing > Signal transduction

Interactions and regulation (reference wiring, genes placed by orthology):
  Key: -> activation, -| inhibition, => induced expression, =| repressed expression, --- binding, -+- dissociation, ..> indirect effect, -/- lost interaction, ... state change.
  fjx1 -| dchs1b/dchs2/119216397 [DCHS1_2]
  dchs1b/dchs2/119216397 [DCHS1_2] --- fat4
  csnk1e/119219903 [CSNK1E] -> fat4 (phosphorylation)
  lix1l -> fat4
  llgl2/llgl1 -| prkci
  prkci -> rassf4a/119225423 [RASSF2_4] (indirect effect)
  rassf4a/119225423 [RASSF2_4] -| stk3
  stk3 -> lats1/lats2; mob1a/119226483 [MOB1] (phosphorylation)
  lats1/lats2 -| yap1/119215055 [YAP1] (phosphorylation)
  actb1 group (actb1, actb2, 119224673 [ACTB_G1], 119224674 [ACTB_G1]) -| lats1/lats2 (indirect effect)
  rerea/rereb --- fat4
  fjx1 -> fat4
  tp63 -> stk3
  mapk9 group (mapk9, mapk8a, mapk10, 119212533 [JNK]) -| lats1/lats2 (indirect effect)
  nf2b/nf2a --- wwc1
  nf2b/nf2a -> sav1
  wwc1 -> sav1
  the complex of yap1/119215055 [YAP1] + tead3b group (tead3b, tead1a, tead3a, tead1b, 119196623 [TEAD]) => ccne2/ccne1/119219491 [CCNE]; myca; wwc1; fjx1; crb1 group (crb1, crb2b, crb2a, 119209553 [CRB]); wnt1
  crb1 group --- crb1 group
  ajuba/wtip/119198025 [AJUBA] -| sav1; lats1/lats2
  llgl2/llgl1 -| yap1/119215055 [YAP1] (indirect effect)
  the complex of tshz3a group (tshz3a, tshz3b, 119198216 [TSHZ], 119219408 [TSHZ], 119222769 [TSHZ]) + yap1/119215055 [YAP1] => myca

Genes:
  wnt1 (119205307): protein Wnt-1 [K03209]
  wnt1 (119206525): protein Wnt-1 [K03209]
  ppp2r1bb (119209034): serine/threonine-protein phosphatase 2A regulatory subunit A [K03456]
  pard3aa (119198600): partitioning defective protein 3 [K04237]
  119210159: serine/threonine-protein phosphatase 2A regulatory subunit B [K04354]
  ppp2r2ba (119210435): serine/threonine-protein phosphatase 2A regulatory subunit B [K04354]
  ppp2r2d (119214102): serine/threonine-protein phosphatase 2A regulatory subunit B [K04354]
  ppp2r2ca (119218665): serine/threonine-protein phosphatase 2A regulatory subunit B [K04354]
  ppp2r2aa (119224572): serine/threonine-protein phosphatase 2A regulatory subunit B [K04354]
  119226232: serine/threonine-protein phosphatase 2A regulatory subunit B [K04354]
  myca (119198565): transcriptional regulator Myc-A [K04377]
  119210100: serine/threonine-protein phosphatase 2A catalytic subunit [K04382; EC 3.1.3.16]
  ppp2cab (119215772): serine/threonine-protein phosphatase 2A catalytic subunit [K04382; EC 3.1.3.16]
  119224756: serine/threonine-protein phosphatase 2A catalytic subunit [K04382; EC 3.1.3.16]
  stk3 (119219155): serine/threonine kinase 3 [K04412]
  mapk9 (119210947): mitogen-activated protein kinase 9 [K04440; EC 2.7.11.24]
  119212533: mitogen-activated protein kinase 8/9/10 (c-Jun N-terminal kinase) [K04440; EC 2.7.11.24]
  mapk8a (119213781): mitogen-activated protein kinase 8 isoform X1 [K04440; EC 2.7.11.24]
  mapk10 (119226214): mitogen-activated protein kinase 10 isoform X1 [K04440; EC 2.7.11.24]
  smad1 (119218414): mothers against decapentaplegic homolog 1 [K04676]
  rerea (119223434): LOW QUALITY PROTEIN: arginine-glutamic acid dipeptide repeats protein [K05628]
  rereb (119229556): arginine-glutamic acid dipeptide repeats protein isoform X1 [K05628]
  actb1 (119217665): actin, cytoplasmic 1 [K05692]
  actb2 (119219914): actin, cytoplasmic 2 [K05692]
  119224673: actin, cytoplasmic 3-like [K05692]
  119224674: actin, cytoplasmic 3-like [K05692]
  prkci (119209473): protein kinase C iota type [K06069; EC 2.7.11.13]
  pals1b (119194743): MAGUK p55 subfamily member 5 [K06091]
  119227287: MAGUK p55 subfamily member 5 [K06091]
  pard6a (119195827): partitioning defective protein 6 [K06093]
  pard6gb (119219671): partitioning defective protein 6 [K06093]
  pard6b (119221833): partitioning defective protein 6 [K06093]
  llgl2 (119212940): lethal(2) giant larvae protein [K06094]
  llgl1 (119220094): lethal(2) giant larvae protein [K06094]
  si:dkey-92j12.5 (119218461): multiple PDZ domain protein [K06095]
  119222214: multiple PDZ domain protein [K06095]
  ccne2 (119197614): G1/S-specific cyclin-E1 [K06626]
  119219491: G1/S-specific cyclin-E1 [K06626]
  ccne1 (119225194): G1/S-specific cyclin-E1 [K06626]
  ywhae1 (119209214): tyrosine 3-monooxygenase/tryptophan 5-monooxygenase activation protein, epsilon polypeptide 1 [K06630]
  119215494: 14-3-3 protein epsilon isoform X1 [K06630]
  mob1a (119224451): MOB kinase activator 1 [K06685]
  119226483: MOB kinase activator 1 [K06685]
  lats1 (119194570): serine/threonine-protein kinase LATS1/2 [K08791; EC 2.7.11.1]
  lats2 (119228913): serine/threonine-protein kinase LATS1/2 [K08791; EC 2.7.11.1]
  csnk1e (119213123): casein kinase I [K08960; EC 2.7.11.1]
  119219903: casein kinase I [K08960; EC 2.7.11.1]
  tshz3a (119196451): teashirt homolog 3 isoform X1 [K09236]
  119198216: teashirt homolog 1-like [K09236]
  119219408: teashirt homolog 1-like [K09236]
  119222769: teashirt homolog 2 isoform X1 [K09236]
  tshz3b (119227012): teashirt homolog 3b isoform X1 [K09236]
  tead3b (119194086): TEA domain family member 3 b [K09448]
  tead1a (119196448): transcriptional enhancer factor TEF-1a [K09448]
  119196623: transcriptional enhancer factor TEF-3-like [K09448]
  tead3a (119223148): transcriptional enhancer factor TEF-5 isoform X1 [K09448]
  tead1b (119229092): transcriptional enhancer factor TEF-1 isoform X1 [K09448]
  rassf4a (119214330): Ras association domain-containing protein 2/4 [K09851]
  119225423: Ras association domain-containing protein 2/4 [K09851]
  tp63 (119216494): tumor protein 63 isoform X1 [K10149]
  dlg1b (119209006): disks large protein 1 [K12076]
  119216778: disks large protein 1 [K12076]
  scrib (119198533): protein scribble [K16175]
  119197527: 14-3-3 protein beta/alpha-B-like [K16197]
  119219141: 14-3-3 protein zeta/delta-like [K16197]
  119221869: 14-3-3 protein beta/alpha-1-like [K16197]
  119227480: 14-3-3 protein beta/alpha-1-like [K16197]
  ywhaba (119230076): 14-3-3 protein beta/alpha-1 [K16197]
  dchs1b (119215891): protocadherin-16/23 [K16507]
  119216397: protocadherin-16/23 [K16507]
  dchs2 (119218285): protocadherin-16/23 [K16507]
  fat4 (119210599): protocadherin Fat 4 [K16669]
  lix1l (119219707): LIX1-like protein [K16673]
  fjx1 (119196697): four-jointed box protein 1 [K16674]
  zdhhc18b (119219443): palmitoyltransferase ZDHHC14/18 [K16675; EC 2.3.1.225]
  zdhhc14 (119227298): palmitoyltransferase ZDHHC14/18 [K16675; EC 2.3.1.225]
  lpp (119216475): lipoma-prefererred partner [K16676]
  limd1b (119218885): lipoma-prefererred partner [K16676]
  119209553: protein crumbs [K16681]
  crb1 (119216842): protein crumbs [K16681]
  crb2b (119225459): protein crumbs [K16681]
  crb2a (119226445): protein crumbs [K16681]
  119198025: LIM domain-containing protein [K16682]
  ajuba (119221765): LIM domain-containing protein [K16682]
  wtip (119225601): LIM domain-containing protein [K16682]
  nf2b (119215251): NF2, moesin-ezrin-radixin like (MERLIN) tumor suppressor b [K16684]
  nf2a (119225084): NF2, moesin-ezrin-radixin like (MERLIN) tumor suppressor a [K16684]
  wwc1 (119215353): protein KIBRA [K16685]
  sav1 (119227442): scaffold protein salvador [K16686]
  yap1 (119214559): transcriptional coactivator YAP1 [K16687]
  119215055: transcriptional coactivator YAP1 [K16687]
  119213000: discs large protein 5 [K24050]
  dlg5a (119213951): discs large protein 5 [K24050]
